L-proline biosynthesis in Legionella steelei

Class: Amino-acid biosynthesis. Proteins placed by automatic annotation (unreviewed entries).

Sub-pathway: L-proline from L-glutamate 5-semialdehyde
Step 1 of 1: pyrroline-5-carboxylate reductase (EC 1.5.1.2). Genes: proC (Lste_3330, A0A0W0ZDN0)
  L-proline + NADP(+) = (S)-1-pyrroline-5-carboxylate + NADPH + 2 H(+) [RHEA:14109]
  L-proline + NAD(+) = (S)-1-pyrroline-5-carboxylate + NADH + 2 H(+) [RHEA:14105]
